Organism: Paenibacillus naphthalenovorans. Proteins placed by automatic annotation (unreviewed entries).

Sub-pathway: (S)-malate from isocitrate
Step 2 of 2: malate synthase (EC 2.3.3.9). Genes: glcB (IJ22_25890, A0A0U2L0G2)
  glyoxylate + acetyl-CoA + H2O = (S)-malate + CoA + H(+) [RHEA:18181]

Pathway: glyoxylate cycle (carbohydrate metabolism) in Paenibacillus naphthalenovorans.
